# C5-Branched dibasic acid metabolism - Triticum aestivum (bread wheat)
KEGG pathway taes00660
Organism: Triticum aestivum (bread wheat) (Eukaryotes > Plants > Monocots > Grass family)
The steps and any description are KEGG's general ones. This genome's genes are matched to them by orthology.
Class: Metabolism > Carbohydrate metabolism

Isoleucine biosynthesis, pyruvate => 2-oxobutanoate (module M00535, partly present)
Step 1: Pyruvate => (R)-2-Methylmalate. Reaction R07399. No gene is listed for this step.
Step 2: (R)-2-Methylmalate <=> 2-Methylmaleate. (R)-2-Methylmalate <=> 2-Methylmaleate + H2O (R03896, EC 4.2.1.35). Catalysed by 3-isopropylmalate/(R)-2-methylmalate dehydratase large subunit: 123044105, 123131953, 123135973, 123143470; 3-isopropylmalate/(R)-2-methylmalate dehydratase small subunit: 123137736, 123127898, 123144990.
Step 3: 2-Methylmaleate <=> D-erythro-3-Methylmalate. 2-Methylmaleate + H2O <=> D-erythro-3-Methylmalate (R03898, EC 4.2.1.35). Catalysed by 3-isopropylmalate/(R)-2-methylmalate dehydratase large subunit: 123044105, 123131953, 123135973, 123143470; 3-isopropylmalate/(R)-2-methylmalate dehydratase small subunit: 123137736, 123127898, 123144990.
Step 4: D-erythro-3-Methylmalate <=> 2-Oxobutanoate. 2-Oxobutanoate + CO2 + NADH + H+ <=> D-erythro-3-Methylmalate + NAD+ (R00994, EC 1.1.1.85). Catalysed by 3-isopropylmalate dehydrogenase: 123076094, 123047518, 123064221, 123191140, 123055314.

Further reactions
- Pyruvate => (S)-2-Acetolactate. (S)-2-Acetolactate + CO2 <=> 2 Pyruvate (R00226, EC 2.2.1.6). Catalysed by acetolactate synthase I/II/III large subunit: 123128257, 123145358, 123133511, 123133512, 123138095; acetolactate synthase I/III small subunit: 123096188, 123137433, 123086780, 123091197, 123127668, 123144779.
